MapMan bin: Solute transport > primary active transport > P-type ATPase superfamily > P5 family
Species: Trochodendron aralioides
Database: MapMan bin assignment (PLAZA 5.0)
Identifier: 24.1.2.5
Parent bin: Solute transport > primary active transport > P-type ATPase superfamily
Child terms with annotated genes: Solute transport > primary active transport > P-type ATPase superfamily > P5 family > P5-type cation-transporting ATPase (MIA) (4)

Solute transport > primary active transport > P-type ATPase superfamily > P5 family > P5-type cation-transporting ATPase (MIA) (4):
- TAR636G0413
- TAR544G0002
- TAR633G2269
- TAR636G0043
